One subsystem of Gut microbiome atlas model msp_0991, a genome-scale metabolic model of unclassified Bacteroidales (metagenomic species pangenome msp_0991): 12 reactions.
The model file names no subsystems; reactions are grouped by the subsystem or pathway that their identifiers have in BiGG, VMH, KEGG or MetaCyc, so a group may be only a fragment of its pathway.

reaction | equation | compartment | EC | gene rule | PMID
L-2-Aminoadipate:2-oxoglutarate aminotransferase | 2-Oxoglutarate + L-2-Aminoadipate <-> L-Glutamate + 2-Oxoadipate | cytosol | 2.6.1.39 | - | -
Acetyl-L,L-diaminopimelate aminotransferase | 2-Oxoglutarate + N-acetyl-LL-2,6-diaminopimelate <-> L-Glutamate + L-2-Acetamido-6-oxopimelate | cytosol | 2.6.1.- | - | -
N-Succinyl-L-2,6-diaminoheptanedioate:2-ocoglytarate | 2-Oxoglutarate + N-Succinyl-L-2,6-diaminopimelate <-> L-Glutamate + N-Succinyl-L-2-amino-6-oxopimelate | cytosol | 2.6.1.17 | - | -
Succinyl-CoA:2,3,4,5-tetrahydropyridine-2,6-dicarboxylate | CoA + N-Succinyl-L-2-amino-6-oxopimelate -> H2O + Succinyl-CoA + tetrahydrodipicolinate | cytosol | 2.3.1.117 | - | -
2,3,4,5-Tetrahydrodipicolinate:NAD+ oxidoreductase | NAD + tetrahydrodipicolinate <-> NADH + H+ + Dihydrodipicolinate | cytosol | 1.3.1.26 | - | -
2,3,4,5-Tetrahydrodipicolinate:NADP+ oxidoreductase | NADP + tetrahydrodipicolinate <-> NADPH + H+ + Dihydrodipicolinate | cytosol | 1.3.1.26 | - | -
Acetyl-CoA:L-2,3,4,5-tetrahydrodipicolinate N2-acetyltransferase | H2O + Acetyl-CoA + tetrahydrodipicolinate <-> CoA + L-2-Acetamido-6-oxopimelate | cytosol | 2.3.1.89 | - | -
N6-Acetyl-LL-2,6-diaminoheptanedioate amidohydrolase | H2O + N-acetyl-LL-2,6-diaminopimelate -> Acetate + LL-2,6-Diaminopimelate | cytosol | 3.5.1.47 | - | -
N-Succinyl-LL-2,6-diaminoheptanedioate amidohydrolase | H2O + N-Succinyl-L-2,6-diaminopimelate <-> Succinate + LL-2,6-Diaminopimelate | cytosol | 3.5.1.18 | - | -
LL-2,6-Diaminoheptanedioate 2-epimerase | LL-2,6-Diaminopimelate <-> meso-2,6-Diaminopimelate | cytosol | 5.1.1.7 | - | -
UDP-N-acetylmuramoyl-L-alanyl-D-glutamate:meso-2,6- | ATP + meso-2,6-Diaminopimelate + UDP-N-acetylmuramoyl-L-alanyl-D-glutamate -> ADP + Phosphate + H+ + UDP-N-acetylmuramoyl-L-alanyl-D-gamma-glutamyl-meso-2-6-diaminopimelate | cytosol | 6.3.2.13 | - | -
UDP-N-acetylmuramoyl-L-alanyl-D-glutamyl-meso-2,6- | ATP + Ala-Ala + UDP-N-acetylmuramoyl-L-alanyl-D-gamma-glutamyl-meso-2-6-diaminopimelate -> ADP + Phosphate + H+ + UDP-N-acetylmuramoyl-L-alanyl-D-glutamyl-6-carboxy-L-lysyl-D-alanyl- D-alanine | cytosol | 6.3.2.10, 6.3.2.15 | - | -

Subsystem: Lysine biosynthesis